A KEGG organism pathway
Organism: Theobroma cacao (cacao) (Eukaryotes > Plants > Eudicots > Mallow family)
Derived from the reference map by orthology, which does not show that the pathway is active here.

Reactions
  Succinate + Quinone => Fumarate + Hydroquinone. Quinone + Succinate <=> Hydroquinone + Fumarate (R02164, EC 1.3.5.1). Catalysed by succinate dehydrogenase (ubiquinone) flavoprotein subunit: SDH1-1 (18610944); succinate dehydrogenase (ubiquinone) iron-sulfur subunit: SDH2-2 (18600921), SDH2-3 (18611586).
  Ubiquinone + NADH + H+ => Ubiquinol + NAD+. Ubiquinone + NADH + H+ + 4 H+ <=> Ubiquinol + NAD+ + 4 H+ (R11945, EC 7.1.1.2). Catalysed by NADH dehydrogenase (ubiquinone) Fe-S protein 1: EMB1467 (18601306); NADH dehydrogenase (ubiquinone) Fe-S protein 7: 18588043; NADH dehydrogenase (ubiquinone) Fe-S protein 8: 18607783; NADH dehydrogenase (ubiquinone) flavoprotein 1: CI51 (18609713); NADH dehydrogenase (ubiquinone) flavoprotein 2: 18613239; NAD(P)H-quinone oxidoreductase subunit 1: ndhA (9978178); NAD(P)H-quinone oxidoreductase subunit 2: ndhB (9978164), ndhB (9978198); NAD(P)H-quinone oxidoreductase subunit 3: ndhC (9978119); NAD(P)H-quinone oxidoreductase subunit 4: ndhD (9978183); NAD(P)H-quinone oxidoreductase subunit 4L: ndhE (9978181); NAD(P)H-quinone oxidoreductase subunit 5: ndhF (9978187); NAD(P)H-quinone oxidoreductase subunit 6: ndhG (9978180); NAD(P)H-quinone oxidoreductase subunit H: ndhH (9978177); NAD(P)H-quinone oxidoreductase subunit I: ndhI (9978179); NAD(P)H-quinone oxidoreductase subunit J: ndhJ (9978117); NAD(P)H-quinone oxidoreductase subunit K: ndhK (9978118).
  Ubiquinone + Succinate <=> Ubiquinol + Fumarate (R13223, EC 1.3.5.1). Catalysed by succinate dehydrogenase (ubiquinone) flavoprotein subunit: SDH1-1; succinate dehydrogenase (ubiquinone) iron-sulfur subunit: SDH2-2, SDH2-3.

Other genes on the map
  FRO1 (18611298): NADH dehydrogenase [ubiquinone] iron-sulfur protein 4, mitochondrial [K03937]
  18613558: NADH dehydrogenase [ubiquinone] iron-sulfur protein 5-B [K03938]
  18599507: NADH dehydrogenase [ubiquinone] iron-sulfur protein 6, mitochondrial [K03939]
  18602177: NADH dehydrogenase [ubiquinone] 1 alpha subcomplex subunit 1 [K03945]
  18590110: NADH dehydrogenase [ubiquinone] 1 alpha subcomplex subunit 2 [K03946]
  18605650: probable NADH dehydrogenase [ubiquinone] 1 alpha subcomplex subunit 5, mitochondrial [K03949]
  18587155: NADH dehydrogenase [ubiquinone] 1 alpha subcomplex subunit 6 [K03950]
  18603406: NADH dehydrogenase [ubiquinone] 1 alpha subcomplex subunit 8-B [K03952]
  18613053: NADH dehydrogenase [ubiquinone] 1 alpha subcomplex subunit 9, mitochondrial [K03953]
  MTACP3 (18597338): acyl carrier protein 3, mitochondrial [K03955]
  18598210: acyl carrier protein 2, mitochondrial [K03955]
  MTACP2 (18599246): acyl carrier protein 2, mitochondrial [K03955]
  MTACP-1 (18614551): acyl carrier protein 1, mitochondrial [K03955]
  18590136: probable NADH dehydrogenase [ubiquinone] 1 alpha subcomplex subunit 12 [K11352]
  LOC18602829 (18602829): NADH dehydrogenase [ubiquinone] 1 alpha subcomplex subunit 13-A [K11353]
  18609953: NADH dehydrogenase [ubiquinone] 1 beta subcomplex subunit 7 [K03963]
  CIB22 (18607687): NADH dehydrogenase [ubiquinone] 1 beta subcomplex subunit 9 [K03965]
  18604120: NADH dehydrogenase [ubiquinone] 1 beta subcomplex subunit 10-B [K03966]
  18590476: internal alternative NAD(P)H-ubiquinone oxidoreductase A2, mitochondrial [K03885; EC 1.6.5.9]
  18596930: internal alternative NAD(P)H-ubiquinone oxidoreductase A1, mitochondrial [K03885; EC 1.6.5.9]
  18596961: external alternative NAD(P)H-ubiquinone oxidoreductase B2, mitochondrial [K03885; EC 1.6.5.9]
  18608629: external alternative NAD(P)H-ubiquinone oxidoreductase B4, mitochondrial [K03885; EC 1.6.5.9]
  18608632: external alternative NAD(P)H-ubiquinone oxidoreductase B1, mitochondrial [K03885; EC 1.6.5.9]
  18601136: cytochrome b-c1 complex subunit Rieske-4, mitochondrial [K00411; EC 7.1.1.8]
  18595778: cytochrome c1-2, heme protein, mitochondrial [K00413]
  18600946: cytochrome c1-2, heme protein, mitochondrial [K00413]
  18592601: cytochrome b-c1 complex subunit 6 [K00416]
  18607392: cytochrome b-c1 complex subunit 6 [K00416]
  18588977: cytochrome b-c1 complex subunit 7-2 [K00417]
  18598235: cytochrome b-c1 complex subunit 9 [K00419]
  COX10 (18602834): protoheme IX farnesyltransferase, mitochondrial [K02257; EC 2.5.1.141]
  18595775: cytochrome c oxidase subunit 5b-1, mitochondrial [K02265]
  18611363: cytochrome c oxidase subunit 6a, mitochondrial [K02266]
  18589072: cytochrome c oxidase subunit 6b-2 [K02267]
  COX6B (18592118): cytochrome c oxidase subunit 6b-1 [K02267]
  18590313: cytochrome c oxidase assembly protein COX11, mitochondrial [K02258]
  COX15 (18593191): cytochrome c oxidase assembly protein COX15 [K02259; EC 1.17.99.9]
  18593986: cytochrome c oxidase copper chaperone 1 [K02260]
  18592886: cytochrome c [K08738]
  18607107: cytochrome c [K08738]
  atpA (9978088): ATP synthase CF1 alpha subunit [K02111; EC 7.1.2.2, 7.2.2.1]
  atpB (9978123): ATP synthase CF1 beta subunit [K02112; EC 7.1.2.2, 7.2.2.1]
  108662922: ATP synthase gamma chain 1, chloroplastic-like [K02115]
  18593493: ATP synthase gamma chain 1, chloroplastic [K02115]
  ATPC1 (18597153): ATP synthase gamma chain, chloroplastic [K02115]
  108662484: ATP synthase delta chain, chloroplastic-like [K02113]
  ATPD (18594548): ATP synthase subunit delta, chloroplastic [K02113]
  atpE (9978122): ATP synthase CF1 epsilon subunit [K02114]
  atpI (9978091): ATP synthase CF0 subunit IV [K02108]
  PDE334 (108663492): ATP synthase subunit b', chloroplastic [K02109]
  atpF (9978089): ATP synthase CF0 subunit I [K02109]
  atpH (9978090): ATP synthase CF0 subunit III [K02110]
  108660670: ATP synthase subunit alpha, mitochondrial [K02132]
  LOC18609100 (18609100): ATP synthase subunit beta, mitochondrial [K02133; EC 7.1.2.2]
  ATP3 (18604833): ATP synthase subunit gamma, mitochondrial [K02136]
  LOC18606117 (18606117): ATP synthase subunit delta', mitochondrial [K02134]
  LOC18614544 (18614544): ATP synthase subunit delta', mitochondrial [K02134]
  18611786: ATP synthase subunit epsilon, mitochondrial [K02135]
  ATP5 (18614630): ATP synthase subunit O, mitochondrial [K02137]
  ATPQ (18586346): ATP synthase subunit d, mitochondrial [K02138]
  18588041: uncharacterized LOC18588041 [K02140]
  18588439: uncharacterized LOC18588439 [K02140]
  18596106: uncharacterized LOC18596106 [K02140]
  VHA-A (18595594): V-type proton ATPase catalytic subunit A [K02145; EC 7.1.2.2]
  VAB1 (18591612): V-type proton ATPase subunit B2 [K02147]
  18604310: V-type proton ATPase subunit B 1 [K02147]
  DET3 (18601106): V-type proton ATPase subunit C [K02148]
  18612121: V-type proton ATPase subunit D [K02149]
  LOC18602185 (18602185): V-type proton ATPase subunit E2 [K02150]
  LOC18606566 (18606566): V-type proton ATPase subunit E [K02150]
  18600195: V-type proton ATPase subunit F [K02151]
  18613243: V-type proton ATPase subunit F [K02151]
  18586387: V-type proton ATPase subunit G1 [K02152]
  18592995: V-type proton ATPase subunit G1 [K02152]
  18597950: V-type proton ATPase subunit G [K02152]
  18599585: V-type proton ATPase subunit H [K02144]
  VHA-A1 (18590111): V-type proton ATPase subunit a1 [K02154]
  18591476: V-type proton ATPase subunit a3 [K02154]
  VHA-A2 (18607718): V-type proton ATPase subunit a3 [K02154]
  AVA-P2 (18591494): V-type proton ATPase 16 kDa proteolipid subunit [K02155]
  18592349: V-type proton ATPase 16 kDa proteolipid subunit [K02155]
  18607679: V-type proton ATPase 16 kDa proteolipid subunit [K02155]
  18610800: V-type proton ATPase 16 kDa proteolipid subunit [K02155]
  18588964: V-type proton ATPase subunit c''1 [K03661]
  18601456: V-type proton ATPase subunit d2 [K02146]
  108662943: V-type proton ATPase subunit e1 [K02153]
  18587621: plasma membrane ATPase 4 [K01535; EC 7.1.2.1]
  18587897: ATPase 8, plasma membrane-type [K01535; EC 7.1.2.1]
  18589272: plasma membrane ATPase 4 [K01535; EC 7.1.2.1]
  18595398: ATPase 9, plasma membrane-type [K01535; EC 7.1.2.1]
  18595399: plasma membrane ATPase [K01535; EC 7.1.2.1]
  18596330: ATPase 10, plasma membrane-type [K01535; EC 7.1.2.1]
  18601432: ATPase 4, plasma membrane-type [K01535; EC 7.1.2.1]
  18604582: ATPase 11, plasma membrane-type [K01535; EC 7.1.2.1]
  18606206: plasma membrane ATPase 1 [K01535; EC 7.1.2.1]
  18591880: soluble inorganic pyrophosphatase 6, chloroplastic [K01507; EC 3.6.1.1]
  PPA4 (18597812): soluble inorganic pyrophosphatase 4 [K01507; EC 3.6.1.1]
  18607319: soluble inorganic pyrophosphatase 6, chloroplastic [K01507; EC 3.6.1.1]
  PPA2 (18610899): soluble inorganic pyrophosphatase [K01507; EC 3.6.1.1]
  PPA1 (18613874): soluble inorganic pyrophosphatase 1 [K01507; EC 3.6.1.1]

Compounds on the reference map, across all species
H2O; ATP; NAD+; NADH; Oxygen; ADP; Orthophosphate; Diphosphate; Succinate; H+; Fumarate; Triphosphate

This pathway is Oxidative phosphorylation - Theobroma cacao (cacao).
KEGG pathway tcc00190
Class: Metabolism > Energy metabolism

Modules complete in this genome
  NAD(P)H:quinone oxidoreductase, chloroplasts and cyanobacteria (M00145)
  F-type ATPase, prokaryotes and chloroplasts (M00157)
